Organism: Chlorogloeopsis fritschii PCC 6912. Proteins placed by automatic annotation (unreviewed entries).

Sub-pathway: IMP from 5-formamido-1-(5-phospho-D-ribosyl)imidazole-4-carboxamide
Step 1 of 1: IMP cyclohydrolase (EC 3.5.4.10); phosphoribosylaminoimidazolecarboxamide formyltransferase (EC 2.1.2.3). Genes: purH (PCC6912_13830, A0A433NMR6)
  IMP + H2O = 5-formamido-1-(5-phospho-D-ribosyl)imidazole-4-carboxamide [RHEA:18445]
  (6R)-10-formyltetrahydrofolate + 5-amino-1-(5-phospho-beta-D-ribosyl)imidazole-4-carboxamide = 5-formamido-1-(5-phospho-D-ribosyl)imidazole-4-carboxamide + (6S)-5,6,7,8-tetrahydrofolate [RHEA:22192]

Sub-pathway: N(1)-(5-phospho-D-ribosyl)glycinamide from 5-phospho-alpha-D-ribose 1-diphosphate
Step 1 of 2: amidophosphoribosyltransferase (EC 2.4.2.14). Genes: purF (PCC6912_29090, A0A433NFF8)
  5-phospho-beta-D-ribosylamine + L-glutamate + diphosphate = 5-phospho-alpha-D-ribose 1-diphosphate + L-glutamine + H2O [RHEA:14905]
Step 2 of 2: phosphoribosylamine--glycine ligase (EC 6.3.4.13). Genes: purD (PCC6912_32770, A0A3S1AHE8)
  5-phospho-beta-D-ribosylamine + glycine + ATP = N(1)-(5-phospho-beta-D-ribosyl)glycinamide + ADP + phosphate + H(+) [RHEA:17453]

Sub-pathway: N(2)-formyl-N(1)-(5-phospho-D-ribosyl)glycinamide from N(1)-(5-phospho-D-ribosyl)glycinamide (10-formyl THF route)
Step 1 of 1: phosphoribosylglycinamide formyltransferase 1 (EC 2.1.2.2). Genes: purN (PCC6912_65190, A0A3S0XLG3)
  N(1)-(5-phospho-beta-D-ribosyl)glycinamide + (6R)-10-formyltetrahydrofolate = N(2)-formyl-N(1)-(5-phospho-beta-D-ribosyl)glycinamide + (6S)-5,6,7,8-tetrahydrofolate + H(+) [RHEA:15053]

Sub-pathway: N(2)-formyl-N(1)-(5-phospho-D-ribosyl)glycinamide from N(1)-(5-phospho-D-ribosyl)glycinamide (formate route)
Step 1 of 1: phosphoribosylglycinamide formyltransferase 2 (EC 6.3.1.21). Genes: purT (PCC6912_57720, A0A3S0XZL7)
  N(1)-(5-phospho-beta-D-ribosyl)glycinamide + formate + ATP = N(2)-formyl-N(1)-(5-phospho-beta-D-ribosyl)glycinamide + ADP + phosphate + H(+) [RHEA:24829]

Sub-pathway: 5-amino-1-(5-phospho-D-ribosyl)imidazole from N(2)-formyl-N(1)-(5-phospho-D-ribosyl)glycinamide
Step 1 of 2: phosphoribosylformylglycinamidine synthase (EC 6.3.5.3). Genes: purL (PCC6912_29080, A0A433NFF5), purS (PCC6912_26390, A0A433NHB2)
  N(2)-formyl-N(1)-(5-phospho-beta-D-ribosyl)glycinamide + L-glutamine + ATP + H2O = 2-formamido-N(1)-(5-O-phospho-beta-D-ribosyl)acetamidine + L-glutamate + ADP + phosphate + H(+) [RHEA:17129]
Step 1 of 2: phosphoribosylformylglycinamidine synthase (EC 6.3.5.3); glutaminase (EC 3.5.1.2). Genes: purQ (PCC6912_26400, A0A433NHC6)
  N(2)-formyl-N(1)-(5-phospho-beta-D-ribosyl)glycinamide + L-glutamine + ATP + H2O = 2-formamido-N(1)-(5-O-phospho-beta-D-ribosyl)acetamidine + L-glutamate + ADP + phosphate + H(+) [RHEA:17129]
  L-glutamine + H2O = L-glutamate + NH4(+) [RHEA:15889]
Step 2 of 2: phosphoribosylformylglycinamidine cyclo-ligase (EC 6.3.3.1). Genes: purM (PCC6912_39910, A0A3S0ZIZ4)
  2-formamido-N(1)-(5-O-phospho-beta-D-ribosyl)acetamidine + ATP = 5-amino-1-(5-phospho-beta-D-ribosyl)imidazole + ADP + phosphate + H(+) [RHEA:23032]

Sub-pathway: 5-amino-1-(5-phospho-D-ribosyl)imidazole-4-carboxylate from 5-amino-1-(5-phospho-D-ribosyl)imidazole (N5-CAIR route)
Step 1 of 2: 5-(carboxyamino)imidazole ribonucleotide synthase (EC 6.3.4.18). Genes: purK (PCC6912_02870, A0A433NRM1)
  5-amino-1-(5-phospho-beta-D-ribosyl)imidazole + hydrogencarbonate + ATP = 5-carboxyamino-1-(5-phospho-D-ribosyl)imidazole + ADP + phosphate + 2 H(+) [RHEA:19317]
Step 2 of 2: 5-(carboxyamino)imidazole ribonucleotide mutase (EC 5.4.99.18). Genes: purE (PCC6912_05040, A0A433NS92)
  5-carboxyamino-1-(5-phospho-D-ribosyl)imidazole + H(+) = 5-amino-1-(5-phospho-D-ribosyl)imidazole-4-carboxylate [RHEA:13193]

Sub-pathway: 5-amino-1-(5-phospho-D-ribosyl)imidazole-4-carboxamide from 5-amino-1-(5-phospho-D-ribosyl)imidazole-4-carboxylate
Step 1 of 2: phosphoribosylaminoimidazolesuccinocarboxamide synthase (EC 6.3.2.6). Genes: purC (PCC6912_57970, A0A3S0ZVI6)
  5-amino-1-(5-phospho-D-ribosyl)imidazole-4-carboxylate + L-aspartate + ATP = (2S)-2-[5-amino-1-(5-phospho-beta-D-ribosyl)imidazole-4-carboxamido]succinate + ADP + phosphate + 2 H(+) [RHEA:22628]
Step 2 of 2: adenylosuccinate lyase (EC 4.3.2.2). Genes: purB (PCC6912_55000, A0A3S0ZDE0)
  N(6)-(1,2-dicarboxyethyl)-AMP = fumarate + AMP [RHEA:16853]
  (2S)-2-[5-amino-1-(5-phospho-beta-D-ribosyl)imidazole-4-carboxamido]succinate = 5-amino-1-(5-phospho-beta-D-ribosyl)imidazole-4-carboxamide + fumarate [RHEA:23920]

Sub-pathway: formate from 10-formyl-5,6,7,8-tetrahydrofolate
Step 1 of 1: formyltetrahydrofolate deformylase (EC 3.5.1.10). Genes: purU (PCC6912_01280, A0A433NR38)
  (6R)-10-formyltetrahydrofolate + H2O = (6S)-5,6,7,8-tetrahydrofolate + formate + H(+) [RHEA:19833]

Pathway: IMP biosynthesis via de novo pathway (purine metabolism) in Chlorogloeopsis fritschii PCC 6912.
